EMBL GEMs Marinospirillum insulare DSM 21763: Alanine and Aspartate Metabolism
Organism: Marinospirillum insulare DSM 21763
9 reactions and 9 genes.
The model file names no subsystems; reactions are grouped by the subsystem or pathway that their identifiers have in BiGG, VMH, KEGG or MetaCyc, so a group may be only a fragment of its pathway.

1. Alanine racemase (ALAR), EC 5.1.1.1
   L-Alanine <-> D-Alanine  (cytosol)
   Genes: WP_027851448.1

2. D-Amino acid dehydrogenase (DAAD), EC 1.4.99.1
   D-Alanine + FAD + H2O -> FADH2 + Ammonium + Pyruvate  (cytosol)
   Genes: WP_027851229.1

3. L-alanine transaminase (ALATA_L), EC 2.6.1.2
   2-Oxoglutarate + L-Alanine <-> L-Glutamate + Pyruvate  (cytosol)
   Genes: WP_027851582.1

4. Aspartate transaminase (ASPTA), EC 2.6.1.1
   2-Oxoglutarate + L-Aspartate <-> L-Glutamate + Oxaloacetate  (cytosol)
   Genes: WP_027851182.1

5. Aspartate semialdehyde dehydrogenase  irreversible (ASADi), EC 1.2.1.11
   4-Phospho-L-aspartate + H+ + NADPH -> L-Aspartate 4-semialdehyde + NADP+ + Phosphate  (cytosol)
   Genes: WP_027851296.1

6. L-asparaginase (ASNN), EC 3.5.1.38
   L-Asparagine + H2O -> L-Aspartate + Ammonium  (cytosol)
   Genes: WP_027851183.1

7. Asparagine synthase (glutamine-hydrolysing) (ASNS1), EC 6.3.5.4
   L-Aspartate + ATP + L-Glutamine + H2O -> AMP + L-Asparagine + L-Glutamate + H+ + Diphosphate  (cytosol)
   Genes: WP_027850489.1

8. L-aspartate oxidase (ASPO1), EC 1.4.3.2
   L-Aspartate + H2O + O2 -> Hydrogen peroxide + Ammonium + Oxaloacetate  (cytosol)
   Genes: WP_027850119.1

9. L-aspartase (ASPT), EC 4.3.1.1
   L-Aspartate -> Fumarate + Ammonium  (cytosol)
   Genes: WP_027851792.1

Genes: WP_027851448.1, WP_027851582.1, WP_027851296.1, WP_027851183.1, WP_027850489.1, WP_027850119.1, WP_027851792.1, WP_027851182.1, WP_027851229.1